Organism: Galdieria sulphuraria
Source: MapMan bin assignment (Mercator4 X4, Ensembl Plants 39)

PIKK (4):
Gasu_38560, Gasu_12580, Gasu_04410, Gasu_48620

RIO (2):
Gasu_07350, Gasu_17160

ABC1 (4):
Gasu_08630, Gasu_39270, Gasu_56870, Gasu_59550

MapMan bin: Protein modification > phosphorylation > atypical kinase families
Identifier: 18.8.7
Parent bin: Protein modification > phosphorylation
Child terms with annotated genes: Protein modification > phosphorylation > atypical kinase families > PIKK kinase (4); Protein modification > phosphorylation > atypical kinase families > RIO kinase (2); Protein modification > phosphorylation > atypical kinase families > ABC1 kinase (4)
